# Vesicle trafficking > post-Golgi trafficking > vesicle tethering > RAB-GTPase membrane association

Organism: Allium sativum
Source: MapMan bin assignment (PLAZA 5.0)

Vesicle trafficking > post-Golgi trafficking > vesicle tethering > RAB-GTPase membrane association > RAB-GTPase geranylgeranyltransferase (RGT) complex (4):
Asa2G01913, Asa2G06848, Asa6G04852, Asa5G00935

Vesicle trafficking > post-Golgi trafficking > vesicle tethering > RAB-GTPase membrane association > RAB-GTPase GDP-dissociation inhibitor (RAB-GDI) (6):
- Asa3G01269
- Asa2G02764
- Asa5G01180
- Asa0G05238
- Asa5G02398
- Asa8G01967

Vesicle trafficking > post-Golgi trafficking > vesicle tethering > RAB-GTPase membrane association > RAB-GDI displacement factor (GDF) activities (9):
Asa0G01595, Asa0G05083, Asa4G01772, Asa4G02064, Asa5G05668, Asa6G03998, Asa6G06297, Asa7G06267, Asa8G01257

Identifier: 22.3.4.4
Parent bin: Vesicle trafficking > post-Golgi trafficking > vesicle tethering
Child terms with annotated genes: Vesicle trafficking > post-Golgi trafficking > vesicle tethering > RAB-GTPase membrane association > RAB-GTPase geranylgeranyltransferase (RGT) complex (4); Vesicle trafficking > post-Golgi trafficking > vesicle tethering > RAB-GTPase membrane association > RAB-GTPase GDP-dissociation inhibitor (RAB-GDI) (6); Vesicle trafficking > post-Golgi trafficking > vesicle tethering > RAB-GTPase membrane association > RAB-GDI displacement factor (GDF) activities (9)
